Gut microbiome atlas model msp_1843: Glyoxylate and dicarboxylate metabolism
Organism: unclassified Bacteroides (metagenomic species pangenome msp_1843)
9 reactions.
The model file names no subsystems; reactions are grouped by the subsystem or pathway that their identifiers have in BiGG, VMH, KEGG or MetaCyc, so a group may be only a fragment of its pathway.

1. hydrogen-peroxide:hydrogen-peroxide oxidoreductase, EC 1.11.1.6
   2 H2O2 → 2 H2O + O2  (cytosol)

2. 4-Hydroxy-2-oxoglutarate glyoxylate-lyase, EC 4.1.3.16, 4.1.1.3, 4.1.2.14
   4-Hydroxy-2-oxoglutarate → Pyruvate + Glyoxalate  (cytosol)

3. Glycolate:NAD+ oxidoreductase, EC 1.1.1.26, 1.1.1.29
   NADH + Glyoxalate + H+ → NAD + Glycolate  (cytosol)

4. (S)-2-Hydroxy-acid:oxygen 2-oxidoreductase, EC 1.1.3.15
   O2 + Glycolate → H2O2 + Glyoxalate  (cytosol)

5. glycine synthase, EC 2.1.2.10
   NAD + Glycine + Tetrahydrofolate ⇌ NADH + CO2 + NH3 + 5-10-Methylenetetrahydrofolate  (cytosol)

6. glycolaldehyde:NAD+ oxidoreductase, EC 1.2.1.21
   H2O + NAD + Glycolaldehyde → NADH + 2 H+ + Glycolate  (cytosol)

7. 2-Phosphoglycolate phosphohydrolase, EC 3.1.3.18
   H2O + 2-Phosphoglycolate → Phosphate + H+ + Glycolate  (cytosol)

8. (R)-3-Hydroxybutanoyl-CoA:NADP+ oxidoreductase, EC 1.1.1.36
   NADPH + H+ + Acetoacetyl-CoA → NADP + (R)-3-Hydroxybutanoyl-CoA  (cytosol)

9. L-Glutamate:ferredoxin oxidoreductase (transaminating), EC 1.4.7.1
   2-Oxoglutarate + L-Glutamine + 2 H+ + 2 Reducedferredoxin → 2 L-Glutamate + 2 Oxidizedferredoxin  (cytosol)